7,8-dihydroneopterin triphosphate biosynthesis in Edaphosphingomonas laterariae

Class: Cofactor biosynthesis. Proteins placed by automatic annotation (unreviewed entries).

Sub-pathway: 7,8-dihydroneopterin triphosphate from GTP
Step 1 of 1: GTP cyclohydrolase I (EC 3.5.4.16). Genes: folE (SAMN06295912_101227, A0A239BMF5)
  GTP + H2O = 7,8-dihydroneopterin 3'-triphosphate + formate + H(+) [RHEA:17473]
